A KEGG organism pathway
Organism: Emydura macquarii macquarii (eastern short-necked turtle) (Eukaryotes > Animals > Reptiles > Testudines)
Genes are placed on KEGG's reference pathway by orthology. The organism may not use every step.
Only part of this genome's gene assignments is listed here.

## Genes
- POLD1 (137155741): DNA polymerase delta subunit 1 [K02327; EC 2.7.7.7]
- POLD2 (137151559): DNA polymerase delta subunit 2 [K02328]
- POLD3 (137143455): DNA polymerase delta subunit 3 [K03504]
- POLD4 (137142591): DNA polymerase delta subunit 4 [K03505]
- PCNA (137151571): proliferating cell nuclear antigen [K04802]
- RPA1 (137164927): replication factor A1 [K07466]
- MLH1 (137161556): DNA mismatch repair protein MLH1 [K08734]
- MSH2 (137164318): DNA mismatch repair protein MSH2 [K08735]
- MSH3 (137167193): DNA mismatch repair protein MSH3 [K08736]
- MSH6 (137164320): DNA mismatch repair protein MSH6 [K08737]
- RPA3 (137162383): replication factor A3 [K10740]
- LIG1 (137158670): DNA ligase 1 [K10747; EC 6.5.1.1, 6.5.1.6, 6.5.1.7]
- RFC1 (137142040): replication factor C subunit 1 [K10754]
- RFC4 (137145700): replication factor C subunit 2/4 [K10755]
- RFC2 (137146556): replication factor C subunit 2/4 [K10755]
- RFC5 (137154462): replication factor C subunit 3/5 [K10756]
- RFC3 (137163001): replication factor C subunit 3/5 [K10756]

The pathway described above: Mismatch repair - Emydura macquarii macquarii (eastern short-necked turtle)
KEGG pathway emq03430
Class: Genetic Information Processing > Replication and repair

DNA mismatch repair (MMR) is a highly conserved biological pathway that plays a key role in maintaining genomic stability. MMR corrects DNA mismatches generated during DNA replication, thereby preventing mutations from becoming permanent in dividing cells. MMR also suppresses homologous recombination and was recently shown to play a role in DNA damage signaling. Defects in MMR are associated with genome-wide instability, predisposition to certain types of cancer including HNPCC, resistance to certain chemotherapeutic agents, and abnormalities in meiosis and sterility in mammalian systems. The Escherichia coli MMR pathway has been extensively studied and is well characterized. In E. coli, the mismatch-activated MutS-MutL-ATP complex licenses MutH to incise the nearest unmethylated GATC sequence. UvrD and an exonuclease generate a gap. This gap is filled by pol III and DNA ligase. The GATC sites are then methylated by Dam. Several human MMR proteins have been identified based on their homology to E. coli MMR proteins. These include human homologs of MutS and MutL. Although E. coli MutS and MutL proteins are homodimers, human MutS and MutL homologs are heterodimers. The role of hemimethylated dGATC sites as a signal for strand discrimination is not conserved from E. coli to human. Human MMR is presumed to be nick-directed in vivo, and is thought to discriminate daughter and template strands using a strand-specific nick.
